Target: Trim62
Organism: Mus musculus (translated from human by orthology)
Identifier: Q80V85
Protein name: E3 ubiquitin-protein ligase TRIM62

Regulation collected from pathway and interaction resources:
Trim62 (E3 ubiquitin-protein ligase TRIM62) inhibits Trim62 [HuRI, IntAct, SIGNOR; PMID 32296183, 23402750]
Binding partners, no direction known: Skil [HPRD, SPIKE; PMID 15231748]; Smad2 [HPRD, SPIKE; PMID 15231748]; Ube2d2 [HINT, InnateDB; PMID 26488816, 27779380, 29073062, 33093067, 23402750]